Organism: Streptomyces cupreus. Proteins placed by automatic annotation (unreviewed entries).

Sub-pathway: L-histidine from 5-phospho-alpha-D-ribose 1-diphosphate
Step 1 of 9: ATP phosphoribosyltransferase (EC 2.4.2.17). Genes: hisG (H4N64_27070, A0A7X1J7K1)
  1-(5-phospho-beta-D-ribosyl)-ATP + diphosphate = 5-phospho-alpha-D-ribose 1-diphosphate + ATP [RHEA:18473]
Step 2 of 9: phosphoribosyl-ATP diphosphatase (EC 3.6.1.31). Genes: hisE (H4N64_27075, A0A7X1J7R3)
  1-(5-phospho-beta-D-ribosyl)-ATP + H2O = 1-(5-phospho-beta-D-ribosyl)-5'-AMP + diphosphate + H(+) [RHEA:22828]
Step 3 of 9: phosphoribosyl-AMP cyclohydrolase (EC 3.5.4.19); phosphoribosyl-ATP diphosphatase (EC 3.6.1.31). Genes: hisI (H4N64_37510, A0A7X1JBE0)
  1-(5-phospho-beta-D-ribosyl)-5'-AMP + H2O = 1-(5-phospho-beta-D-ribosyl)-5-[(5-phospho-beta-D-ribosylamino)methylideneamino]imidazole-4-carboxamide [RHEA:20049]
  1-(5-phospho-beta-D-ribosyl)-ATP + H2O = 1-(5-phospho-beta-D-ribosyl)-5'-AMP + diphosphate + H(+) [RHEA:22828]
Step 4 of 9: 1-(5-phosphoribosyl)-5-[(5-phosphoribosylamino)methylideneamino]imidazole-4-carboxamide isomerase (EC 5.3.1.16); phosphoribosylanthranilate isomerase (EC 5.3.1.24). Genes: priA (H4N64_37490, A0A7X1JAI6)
  1-(5-phospho-beta-D-ribosyl)-5-[(5-phospho-beta-D-ribosylamino)methylideneamino]imidazole-4-carboxamide = 5-[(5-phospho-1-deoxy-D-ribulos-1-ylimino)methylamino]-1-(5-phospho-beta-D-ribosyl)imidazole-4-carboxamide [RHEA:15469]
  N-(5-phospho-beta-D-ribosyl)anthranilate = 1-(2-carboxyphenylamino)-1-deoxy-D-ribulose 5-phosphate [RHEA:21540]
Step 5 of 9: imidazole glycerol-phosphate synthase (EC 4.3.2.10). Genes: hisF (H4N64_37500, A0A7X1JCA3)
  5-[(5-phospho-1-deoxy-D-ribulos-1-ylimino)methylamino]-1-(5-phospho-beta-D-ribosyl)imidazole-4-carboxamide + L-glutamine = D-erythro-1-(imidazol-4-yl)glycerol 3-phosphate + 5-amino-1-(5-phospho-beta-D-ribosyl)imidazole-4-carboxamide + L-glutamate + H(+) [RHEA:24793]
Step 5 of 9: imidazole glycerol-phosphate synthase (EC 4.3.2.10); glutaminase (EC 3.5.1.2). Genes: hisH (H4N64_37485, A0A7X1JAD9)
  5-[(5-phospho-1-deoxy-D-ribulos-1-ylimino)methylamino]-1-(5-phospho-beta-D-ribosyl)imidazole-4-carboxamide + L-glutamine = D-erythro-1-(imidazol-4-yl)glycerol 3-phosphate + 5-amino-1-(5-phospho-beta-D-ribosyl)imidazole-4-carboxamide + L-glutamate + H(+) [RHEA:24793]
  L-glutamine + H2O = L-glutamate + NH4(+) [RHEA:15889]
Step 6 of 9: imidazoleglycerol-phosphate dehydratase (EC 4.2.1.19). Genes: hisB (H4N64_37475, A0A7X1JFJ7)
  D-erythro-1-(imidazol-4-yl)glycerol 3-phosphate = 3-(imidazol-4-yl)-2-oxopropyl phosphate + H2O [RHEA:11040]
Step 7 of 9: histidinol-phosphate transaminase (EC 2.6.1.9). Genes: hisC (H4N64_37470, A0A7X1JAB3)
  L-histidinol phosphate + 2-oxoglutarate = 3-(imidazol-4-yl)-2-oxopropyl phosphate + L-glutamate [RHEA:23744]
Step 8 of 9: histidinol-phosphatase (EC 3.1.3.15). Genes: hisN (H4N64_25525, A0A7X1J625), H4N64_05480 (A0A7X1M7F4)
  L-histidinol phosphate + H2O = L-histidinol + phosphate [RHEA:14465]
Step 9 of 9: histidinol dehydrogenase (EC 1.1.1.23). Genes: hisD (H4N64_37465, A0A7X1MFV7)
  L-histidinol + 2 NAD(+) + H2O = L-histidine + 2 NADH + 3 H(+) [RHEA:20641]

Pathway: L-histidine biosynthesis (amino-acid biosynthesis) in Streptomyces cupreus.
